XMP biosynthesis via de novo pathway in Myotis davidii

Class: Purine metabolism. Proteins placed by automatic annotation (unreviewed entries).

Sub-pathway: XMP from IMP
Step 1 of 1: IMP dehydrogenase (EC 1.1.1.205). Genes: IMPDH (MDA_GLEAN10013093, L5LFS2), IMPDH (MDA_GLEAN10023156, L5LGK9)
  IMP + NAD(+) + H2O = XMP + NADH + H(+) [RHEA:11708]
